Ubiquinone and other terpenoid-quinone biosynthesis in Peptacetobacter hominis
Subsystem of 2518162.3 (emmamglass/ProbioticsAndWomensHealth), a genome-scale metabolic model of Peptacetobacter hominis. It holds 12 reactions and 12 genes.
The model file names no subsystems; reactions are grouped by the subsystem or pathway that their identifiers have in BiGG, VMH, KEGG or MetaCyc, so a group may be only a fragment of its pathway.
The model names genes by KEGG entries, such as mdv:C5Q96_00430. These are probably homologs, not this organism's own genes.

reaction | equation | compartment | EC | gene rule | PMID
rxn37937_c: Tyrosine Transaminase | L-Tyrosine + 2-Oxoglutarate <-> p-hydroxyphenylpyruvate + L-Glutamate | cytosol | 2.6.1.1, 2.6.1.5, 2.6.1.57 | mdv:C5Q96_00430 or phx:KGNDJEFE_01469 or phx:KGNDJEFE_02351 or ova:OBV_00820 | -
rxn32357_c: R05614 | 2-Octaprenyl-3-methyl-5-hydroxy-6-methoxy-1,4-benzoquinone + S-Adenosyl-L-methionine <-> Ubiquinone-8 + S-Adenosyl-homocysteine + 3 H+ | cytosol | 2.1.1.64 | bhan:CGC63_11090 | -
rxn03395_c: S-Adenosyl-L-Methionine:3-(All-Trans-Octaprenyl)Benzene-1,2-Diol 2-O-Methyltransferase | 2-Octaprenyl-6-hydroxyphenol + S-Adenosyl-L-methionine <-> 2-Octaprenyl-6-methoxyphenol + S-Adenosyl-homocysteine + H+ | cytosol | 2.1.1.222 | bhan:CGC63_11090 | -
rxn33220_c: S-Adenosyl-L-Methionine:3-Polyprenylcatechol 1-O-Methyltransferase; | 3-Polyprenylcatechol + S-Adenosyl-L-methionine <-> 2-Polyprenyl-6-methoxyphenol + S-Adenosyl-homocysteine + H+ | cytosol | 2.1.1.-, 2.1.1.222 | bhan:CGC63_11090 | -
rxn15785_c: R08781 | 2-Polyprenyl-3-methyl-5-hydroxy-6-methoxy-1,4-benzoquinone + S-Adenosyl-L-methionine <-> Q + S-Adenosyl-homocysteine | cytosol | 2.1.1.114, 2.1.1.64 | bhan:CGC63_11090 | -
rxn15783_c: R08774 | 2-Polyprenyl-6-methoxy-1,4-benzoquinone + S-Adenosyl-L-methionine <-> 2-Polyprenyl-3-methyl-6-methoxy-1,4-benzoquinone + S-Adenosyl-homocysteine + H+ | cytosol | 2.1.1.201 | het:BBW65_06760 or psac:PSM36_0785 or alg:AQULUS_19440 | -
rxn06831_c: S-Adenosyl-L-Methione:Demethylmenaquinone Methyltransferase | 2dmmq7 + S-Adenosyl-L-methionine <-> mql7 + S-Adenosyl-homocysteine + H+ | cytosol | 2.1.1.163 | het:BBW65_06760 or psac:PSM36_0785 or alg:AQULUS_19440 | -
rxn16584_c: S-adenosyl-L-methione:demethylmenaquinol methyltransferase | Demethylmenaquinol + S-Adenosyl-L-methionine <-> Menaquinol + S-Adenosyl-homocysteine + H+ | cytosol | 2.1.1.163 | het:BBW65_06760 or psac:PSM36_0785 or alg:AQULUS_19440 | -
rxn11156_c: Nadh:Menaquinone Oxidoreductase | NADH + H+ + mql7 <-> NAD + Menaquinol | cytosol | 1.6.5.2 | dwd:DSCW_49790 or bcor:BCOR_0828 or hch:HCH_03407 | -
rxn03397_c | 2-Octaprenyl-6-methoxy-1,4-benzoquinone + S-Adenosyl-L-methionine -> 2-Octaprenyl-3-methyl-6-methoxy-1,4-benzoquinone + S-Adenosyl-homocysteine + H+ | cytosol | 2.1.1.201 | het:BBW65_06760 or psac:PSM36_0785 or alg:AQULUS_19440 | -
rxn04674_c: rxn04674 | Demethylphylloquinone + S-Adenosyl-L-methionine -> Vitamin K1 + S-Adenosyl-homocysteine + H+ | cytosol | 2.1.1.163 | het:BBW65_06760 or psac:PSM36_0785 or alg:AQULUS_19440 | -
rxn33766_c: 4-hydroxy-3-polyprenylbenzoate carboxy-lyase | 2-Polyprenylphenol + CO2 <-> 4-Hydroxy-3-polyprenylbenzoate + H+ | cytosol | 4.1.1.- | din:Selin_2041 | -